Lateral root development

Organism: Arabidopsis lyrata
Source: Plant Reactome R-ALY-9030693; GO: lateral root development (GO:0048527)

Inferred computationally, by protein orthology, from the curated rice pathway; names of forms and residue numbers follow that pathway's proteins.

Parent pathway: Root structure development
Sub-pathways:
- Lateral root initiation (followed by: Lateral root emergence)
- Lateral root emergence

Participating genes (sub-pathways included) (9): LOC9304931, LOC9306378, LOC9310945, LOC9316426, LOC9319462, LOC9320531, fgenesh2_kg.1__355__AT1G04250.1, scaffold_401977.1, scaffold_503580.1